tetrapyrrole biosynthesis I (from glutamate)

Organism: Oryza barthii
Source: ObarthiiCyc enzyme list, placed on PMN pathways by enzyme name (computationally predicted pathway/genome database)

Steps:
1. a tRNAglu + L-glutamate + ATP => an L-glutamyl-[tRNAGlu] + diphosphate + AMP (EC 6.1.1.17; GLURS-RXN)
   no enzyme is linked to this step in the database
2. an L-glutamyl-[tRNAGlu] + NADPH + H+ => (S)-4-amino-5-oxopentanoate + NADP+ + a tRNAglu (EC 1.2.1.70; GLUTRNAREDUCT-RXN)
   enzyme: glutamyl-tRNA reductase, encoded by OBART10G14870
3. (S)-4-amino-5-oxopentanoate => 5-aminolevulinate (EC 5.4.3.8; GSAAMINOTRANS-RXN)
   enzyme: glutamate-1-semialdehyde aminotransferase, encoded by OBART08G21580
4. 2 5-aminolevulinate => H+ + 2 H2O + porphobilinogen (EC 4.2.1.24; PORPHOBILSYNTH-RXN)
   enzyme: porphobilinogen synthase, encoded by OBART06G26680, OBART02G03130
5. 4 porphobilinogen + H2O => preuroporphyrinogen + 4 ammonium (EC 2.5.1.61; OHMETHYLBILANESYN-RXN)
   enzyme: hydroxymethylbilane synthase, encoded by OBART02G05250
6. preuroporphyrinogen => uroporphyrinogen-III + H2O (EC 4.2.1.75; UROGENIIISYN-RXN)
   enzyme: uroporphyrinogen-III synthase, encoded by OBART03G06300

Genes (6): OBART10G14870, OBART08G21580, OBART06G26680, OBART02G03130, OBART02G05250, OBART03G06300

Identifier: PWY-5188
Pathway class: Tetrapyrrole Biosynthesis
Part of: superpathay of heme b biosynthesis from glutamate
Linked pathways: uroporphyrinogen-III -> heme b biosynthesis II (oxygen-independent) -> siroheme biosynthesis
Evidence in the reference record: experimental

Summary (from the reference record of this pathway):
Tetrapyrroles are compounds whose molecules have four rings of the pyrrole type, generally linked together by single-atom bridges between the alpha positions of the five-membered pyrrole rings. Tetrapyrroles function as a metal-binding cofactor in many important enzymes, proteins and pigments, such as heme, chlorophyll, cobalamine (vitamin B12), siroheme, and cofator F430. The biosynthesis of all of these cofactors start in a similar manner, with the production of the intermediate uroporphyrinogen-III. This intermediate is an important branch point: its methylation directs it toward siroheme, cobalamin or cofactor F430 synthesis, while decarboxylation directs it toward the synthesis of heme and chlorophyll [PMID 14633982]. The tetrapyrrole biosynthetic pathway shown here, which starts with glutamate, is found in plants, many bacteria (including Escherichia coli), and the archaea. The bisynthetic pathway proceed proceed through the important intermediate uroporphyrinogen-III, which is a major branch point that leads to biosynthesis of different tetrapyrrole compounds.
